Bostr.17775s0015 targets
Boechera stricta, PlantRegMap

Method: promoter scan with the factor's binding motif, no further support

Genes with the motif in their promoter (352):
Bostr.28243s0004, Bostr.12659s0245, Bostr.0556s0447, Bostr.19424s0008, Bostr.13671s0366, Bostr.8169s0056, Bostr.2199s0037, Bostr.10273s0420, Bostr.19424s0340, Bostr.18473s0209, Bostr.3751s0020, Bostr.18473s0011, Bostr.22539s0003, Bostr.2570s0344, Bostr.13158s0277, Bostr.29044s0068, Bostr.26833s0818, Bostr.23794s0267, Bostr.19424s1128, Bostr.3359s0020, Bostr.4824s0054, Bostr.4824s0040, Bostr.1040s0016, Bostr.18351s0048, Bostr.2199s0028,
Bostr.10689s0108, Bostr.20903s0134, Bostr.26959s0206, Bostr.9345s0033, Bostr.20129s0249, Bostr.6864s0095, Bostr.15697s0244, Bostr.13404s0058, Bostr.26833s0275, Bostr.6758s0074, Bostr.2199s0032, Bostr.7128s0474, Bostr.26527s0464, Bostr.28625s0191, Bostr.19424s0828, Bostr.27991s0204, Bostr.19424s0306, Bostr.1460s0186, Bostr.25219s0467, Bostr.0556s0430, Bostr.24513s0154, Bostr.4824s0055, Bostr.0568s0325, Bostr.20129s0436, Bostr.0568s0334,
Bostr.4825s0023, Bostr.0556s0020, Bostr.5325s0087, Bostr.6864s0022, Bostr.1460s0171, Bostr.28625s0106, Bostr.19424s0216, Bostr.26959s0170, Bostr.18473s0001, Bostr.16335s0015, Bostr.7867s0439, Bostr.26527s0187, Bostr.2570s0266, Bostr.13158s0304, Bostr.6864s0282, Bostr.12659s0244, Bostr.20129s0022, Bostr.26833s0564, Bostr.9638s0129, Bostr.20129s0379, Bostr.19424s0479, Bostr.10273s0444, Bostr.7128s0590, Bostr.2983s0160, Bostr.25993s0407,
Bostr.25993s0406, Bostr.1460s0015, Bostr.19424s0300, Bostr.1460s0091, Bostr.5325s0017, Bostr.22252s0203, Bostr.10040s0345, Bostr.13158s0318, Bostr.13158s0164, Bostr.7867s0985, Bostr.19424s0689, Bostr.0556s0449, Bostr.18722s0001, Bostr.3751s0021, Bostr.26959s0262, Bostr.3148s0026, Bostr.7867s0761, Bostr.0556s0289, Bostr.25463s0360, Bostr.7867s0233, Bostr.18473s0056, Bostr.22252s0010, Bostr.13129s0059, Bostr.2983s0045, Bostr.0124s0087,
Bostr.15774s0230, Bostr.7200s0095, Bostr.19424s0075, Bostr.3148s0080, Bostr.19424s0267, Bostr.25219s0570, Bostr.10040s0346, Bostr.7867s0473, Bostr.8169s0043, Bostr.25219s0426, Bostr.19424s0379, Bostr.19424s0604, Bostr.0124s0088, Bostr.9600s0043, Bostr.19424s0745, Bostr.0568s0317, Bostr.7867s0030, Bostr.12659s0165, Bostr.7867s1478, Bostr.20903s0053, Bostr.13671s0242, Bostr.7128s0051, Bostr.10689s0076, Bostr.25219s0368, Bostr.15697s0243,
Bostr.14419s0050, Bostr.26959s0168, Bostr.28794s0006, Bostr.1460s0126, Bostr.3359s0152, Bostr.2570s0186, Bostr.13404s0059, Bostr.15697s0175, Bostr.0597s0155, Bostr.7603s0002, Bostr.10689s0077, Bostr.19424s1074, Bostr.5022s0119, Bostr.15774s0238, Bostr.20129s0498, Bostr.13671s0344, Bostr.7903s0047, Bostr.26675s0405, Bostr.13158s0271, Bostr.15697s0355, Bostr.25219s0078, Bostr.26833s0598, Bostr.0556s0433, Bostr.2983s0165, Bostr.15374s0010,
Bostr.26959s0292, Bostr.29223s0094, Bostr.25219s0009, Bostr.15697s0174, Bostr.18351s0366, Bostr.6864s0066, Bostr.10040s0226, Bostr.2902s0017, Bostr.12911s0001, Bostr.10273s0143, Bostr.7867s1146, Bostr.7903s0046, Bostr.30275s0453, Bostr.26675s0430, Bostr.19424s0187, Bostr.25993s0085, Bostr.28625s0175, Bostr.13208s0024, Bostr.3148s0037, Bostr.10040s0270, Bostr.11568s0009, Bostr.19424s0452, Bostr.12659s0080, Bostr.7867s1479, Bostr.13129s0181,
Bostr.21132s0008, Bostr.0556s0019, Bostr.27991s0031, Bostr.12659s0089, Bostr.10273s0256, Bostr.6864s0021, Bostr.2983s0059, Bostr.8111s0008, Bostr.11568s0050, Bostr.7867s0368, Bostr.23204s0001, Bostr.13129s0497, Bostr.26833s0749, Bostr.13671s0461, Bostr.2902s0283, Bostr.7867s0696, Bostr.23794s0299, Bostr.26675s0132, Bostr.0697s0010, Bostr.2570s0005, Bostr.0556s0711, Bostr.19424s0186, Bostr.22252s0183, Bostr.13129s0104, Bostr.28625s0060,
Bostr.22252s0357, Bostr.7867s0840, Bostr.30275s0472, Bostr.12302s0132, Bostr.7867s1214, Bostr.30275s0306, Bostr.1774s0016, Bostr.13129s0498, Bostr.20129s0481, Bostr.7867s0369, Bostr.24340s0013, Bostr.10064s0008, Bostr.3640s0168, Bostr.7867s0715, Bostr.13083s0056, Bostr.0568s0075, Bostr.3877s0037, Bostr.7867s0519, Bostr.14419s0043, Bostr.25463s0119, Bostr.30275s0115, Bostr.22252s0198, Bostr.17783s0002, Bostr.13671s0234, Bostr.0597s0119,
Bostr.19424s0127, Bostr.26527s0423, Bostr.0568s0096, Bostr.25993s0427, Bostr.2983s0174, Bostr.8819s0133, Bostr.0556s0004, Bostr.7200s0058, Bostr.25463s0262, Bostr.28625s0190, Bostr.19424s0578, Bostr.25542s0210, Bostr.10273s0250, Bostr.18351s0348, Bostr.1460s0199, Bostr.9017s0013, Bostr.9638s0130, Bostr.6864s0258, Bostr.5022s0085, Bostr.26527s0253, Bostr.0568s0160, Bostr.25219s0099, Bostr.29223s0075, Bostr.6864s0184, Bostr.6251s0062,
Bostr.7200s0109, Bostr.13129s0114, Bostr.10199s0064, Bostr.13129s0312, Bostr.2983s0048, Bostr.17775s0015, Bostr.22252s0062, Bostr.0556s0044, Bostr.19424s0904, Bostr.27895s0066, Bostr.13671s0453, Bostr.26959s0140, Bostr.19424s0309, Bostr.2392s0007, Bostr.29344s0005, Bostr.7867s1398, Bostr.3148s0280, Bostr.22252s0064, Bostr.26833s0587, Bostr.7305s0034, Bostr.13175s0101, Bostr.13175s0102, Bostr.20903s0178, Bostr.0124s0171, Bostr.13208s0025,
Bostr.25463s0228, Bostr.15774s0289, Bostr.25993s0050, Bostr.10040s0060, Bostr.23794s0684, Bostr.17783s0001, Bostr.0597s0159, Bostr.26959s0207, Bostr.15774s0028, Bostr.5022s0007, Bostr.6864s0123, Bostr.25993s0138, Bostr.7867s0575, Bostr.13129s0368, Bostr.13671s0272, Bostr.6251s0100, Bostr.26527s0280, Bostr.23794s0364, Bostr.18473s0392, Bostr.7867s0319, Bostr.25993s0006, Bostr.2570s0175, Bostr.17364s0001, Bostr.12659s0193, Bostr.10058s0027,
Bostr.25542s0050, Bostr.5763s0026, Bostr.25993s0332, Bostr.19424s1125, Bostr.27991s0163, Bostr.26959s0429, Bostr.3359s0144, Bostr.7867s1486, Bostr.2902s0016, Bostr.0597s0061, Bostr.25849s0013, Bostr.26959s0399, Bostr.3359s0110, Bostr.15697s0096, Bostr.30057s0061, Bostr.0568s0045, Bostr.25453s0001, Bostr.29514s0009, Bostr.13671s0271, Bostr.7867s0348, Bostr.26675s0131, Bostr.28625s0155, Bostr.1460s0185, Bostr.0556s0457, Bostr.0597s0135,
Bostr.29044s0098, Bostr.7128s0550, Bostr.23794s0179, Bostr.26613s0009, Bostr.7128s0150, Bostr.20129s0380, Bostr.23794s0083, Bostr.10040s0141, Bostr.4824s0002, Bostr.13158s0070, Bostr.7200s0130, Bostr.7128s0543, Bostr.3877s0033, Bostr.7867s1359, Bostr.7867s0284, Bostr.26527s0136, Bostr.25570s0006, Bostr.19424s0693, Bostr.25463s0288, Bostr.12659s0281, Bostr.6251s0169, Bostr.7867s0657, Bostr.10040s0225, Bostr.15697s0031, Bostr.7867s1027,
Bostr.2128s0020, Bostr.0697s0143
